Tricarboxylic acid cycle in Thioploca ingrica

Class: Carbohydrate metabolism. Proteins placed by automatic annotation (unreviewed entries).

Sub-pathway: isocitrate from oxaloacetate
Step 1 of 2: citrate synthase (unknown stereospecificity) (EC 2.3.3.16); citrate (Si)-synthase (EC 2.3.3.1). Genes: THII_3783 (A0A090AQU9)
  oxaloacetate + acetyl-CoA + H2O = citrate + CoA + H(+) [RHEA:16845]
Step 2 of 2: aconitate hydratase (EC 4.2.1.3); 2-methylisocitrate dehydratase (EC 4.2.1.99). Genes: THII_1862 (A0A090AG86)
  citrate = D-threo-isocitrate [RHEA:10336]
  (2S,3R)-3-hydroxybutane-1,2,3-tricarboxylate = 2-methyl-cis-aconitate + H2O [RHEA:17941]

Sub-pathway: succinate from succinyl-CoA (ligase route)
Step 1 of 1: succinate--CoA ligase (ADP-forming) (EC 6.2.1.5); succinate--CoA ligase (GDP-forming) (EC 6.2.1.4). Genes: sucD (THII_3361, A0A090AH81), sucC (THII_3362, A0A090AJL0)
  succinate + ATP + CoA = succinyl-CoA + ADP + phosphate [RHEA:17661]
  GTP + succinate + CoA = succinyl-CoA + GDP + phosphate [RHEA:22120]

Sub-pathway: fumarate from succinate (eukaryal route)
Step 1 of 1: succinate dehydrogenase (EC 1.3.5.1). Genes: THII_0431 (A0A090AB03)
  a quinone + succinate = fumarate + a quinol [RHEA:40523]

Not placed at a step:
Other members. Genes: THII_0432 (A0A090AD63)
